Siroheme biosynthesis in Streptomyces finlayi

Class: Porphyrin-containing compound metabolism. Proteins placed by automatic annotation (unreviewed entries).

Sub-pathway: sirohydrochlorin from precorrin-2
Step 1 of 1: precorrin-2 dehydrogenase (EC 1.3.1.76). Genes: cobA (F0344_30775, A0A7G7BSU5)
  precorrin-2 + NAD(+) = sirohydrochlorin + NADH + 2 H(+) [RHEA:15613]
